A KEGG organism pathway
Organism: Nonlabens marinus (Prokaryotes > Bacteria > Bacteroidota > Nonlabens)
Genes are placed on KEGG's reference pathway by orthology. The organism may not use every step.
Only part of this genome's gene assignments is listed here.

## Reaction sequence 1
1) Phosphoenolpyruvate + CO2 => Oxaloacetate. Orthophosphate + Oxaloacetate <=> H2O + Phosphoenolpyruvate + CO2 (R00345, EC 4.1.1.31). Catalysed by phosphoenolpyruvate carboxylase: NMS_2317.
2) Oxaloacetate => (S)-Malate. (S)-Malate + NAD+ <=> Oxaloacetate + NADH + H+ (R00342, EC 1.1.1.37). Catalysed by malate dehydrogenase: NMS_1524.

## Reaction sequence 2 (genes listed for only part of it)
1) CO2 + D-Ribulose 1,5-bisphosphate => 3-Phospho-D-glycerate. Reaction R00024.
2) 3-Phospho-D-glycerate => 3-Phospho-D-glyceroyl phosphate. ATP + 3-Phospho-D-glycerate <=> ADP + 3-Phospho-D-glyceroyl phosphate (R01512, EC 2.7.2.3). Catalysed by phosphoglycerate kinase: NMS_0837.
3) 3-Phospho-D-glyceroyl phosphate => D-Glyceraldehyde 3-phosphate. D-Glyceraldehyde 3-phosphate + Orthophosphate + NAD+ <=> 3-Phospho-D-glyceroyl phosphate + NADH + H+ (R01061, EC 1.2.1.12). Catalysed by glyceraldehyde 3-phosphate dehydrogenase (phosphorylating): NMS_0275.
4) D-Glyceraldehyde 3-phosphate <=> Glycerone phosphate (R01015, EC 5.3.1.1). Catalysed by triosephosphate isomerase (TIM): NMS_1684.
5) D-Glyceraldehyde 3-phosphate + Glycerone phosphate => D-Fructose 1,6-bisphosphate. D-Fructose 1,6-bisphosphate <=> Glycerone phosphate + D-Glyceraldehyde 3-phosphate (R01068, EC 4.1.2.13). Catalysed by fructose-bisphosphate aldolase, class II: NMS_1302.
6) D-Fructose 1,6-bisphosphate => D-Fructose 6-phosphate. D-Fructose 1,6-bisphosphate + H2O <=> D-Fructose 6-phosphate + Orthophosphate (R00762, EC 3.1.3.11). Catalysed by fructose-1,6-bisphosphatase I: NMS_0460.
7) D-Fructose 6-phosphate + D-Glyceraldehyde 3-phosphate <=> D-Erythrose 4-phosphate + D-Xylulose 5-phosphate (R01067, EC 2.2.1.1). Catalysed by transketolase: NMS_0111.
8) D-Erythrose 4-phosphate + Glycerone phosphate => Sedoheptulose 1,7-bisphosphate. Sedoheptulose 1,7-bisphosphate <=> Glycerone phosphate + D-Erythrose 4-phosphate (R01829, EC 4.1.2.13). Catalysed by fructose-bisphosphate aldolase, class II: NMS_1302.
9) From the product of step 7: D-Erythrose 4-phosphate + D-Fructose 6-phosphate => Sedoheptulose 7-phosphate + D-Glyceraldehyde 3-phosphate. Sedoheptulose 7-phosphate + D-Glyceraldehyde 3-phosphate <=> D-Erythrose 4-phosphate + D-Fructose 6-phosphate (R08575, EC 2.2.1.2). Catalysed by transaldolase: NMS_1820.
10) From the product of step 8: Sedoheptulose 1,7-bisphosphate => Sedoheptulose 7-phosphate. Reaction R01845.
11) Sedoheptulose 7-phosphate + D-Glyceraldehyde 3-phosphate <=> D-Ribose 5-phosphate + D-Xylulose 5-phosphate (R01641, EC 2.2.1.1). Catalysed by transketolase: NMS_0111.
12) D-Ribose 5-phosphate <=> D-Ribulose 5-phosphate (R01056, EC 5.3.1.6). Catalysed by ribose 5-phosphate isomerase B: NMS_0817.
13) From the product of step 11: D-Xylulose 5-phosphate => D-Ribulose 5-phosphate. D-Ribulose 5-phosphate <=> D-Xylulose 5-phosphate (R01529, EC 5.1.3.1). Catalysed by ribulose-phosphate 3-epimerase: NMS_1291.
14) D-Ribulose 5-phosphate => D-Ribulose 1,5-bisphosphate. Reaction R01523.

## Further reactions
- Oxaloacetate => Phosphoenolpyruvate. ATP + Oxaloacetate <=> ADP + Phosphoenolpyruvate + CO2 (R00341, EC 4.1.1.49). Catalysed by phosphoenolpyruvate carboxykinase (ATP): NMS_1142.
- (S)-Malate <=> Pyruvate + CO2. (S)-Malate + NADP+ <=> Pyruvate + CO2 + NADPH + H+ (R00216, EC 1.1.1.40). Catalysed by malate dehydrogenase (oxaloacetate-decarboxylating)(NADP+): NMS_1130.

This pathway is Carbon fixation in photosynthetic organisms - Nonlabens marinus.
KEGG pathway nmf00710
Class: Metabolism > Energy metabolism

## Modules complete in this genome
- CAM (Crassulacean acid metabolism), dark (M00168)
